A KEGG organism pathway
Organism: Pampinifervens diazotrophicum (Prokaryotes > Bacteria > Aquificota > Pampinifervens)
Genes are placed on KEGG's reference pathway by orthology. The organism may not use every step.
Only part of this genome's gene assignments is listed here.

[Reactions]
- di-trans,poly-cis-Undecaprenyl diphosphate => di-trans,poly-cis-Undecaprenyl phosphate. di-trans,poly-cis-Undecaprenyl diphosphate + H2O <=> di-trans,poly-cis-Undecaprenyl phosphate + Orthophosphate (R05627, EC 3.6.1.27). Catalysed by undecaprenyl-diphosphatase: uppP (IAE16_03740).

Name of this pathway: Teichoic acid biosynthesis - Pampinifervens diazotrophicum
KEGG pathway pdiz00552
Class: Metabolism > Glycan biosynthesis and metabolism
